Glycolysis / Gluconeogenesis in Oceanimonas smirnovii ATCC BAA 899
Subsystem of EMBL GEMs Oceanimonas smirnovii ATCC BAA 899, a genome-scale metabolic model of Oceanimonas smirnovii ATCC BAA 899. It holds 14 reactions and 20 genes.
The model file names no subsystems; reactions are grouped by the subsystem or pathway that their identifiers have in BiGG, VMH, KEGG or MetaCyc, so a group may be only a fragment of its pathway.

1. Enolase (ENO), EC 4.2.1.11
   D-Glycerate 2-phosphate <-> H2O + Phosphoenolpyruvate  (cytosol)
   Genes: WP_019933178.1

2. Pyruvate kinase (PYK), EC 2.7.1.40
   ADP + H+ + Phosphoenolpyruvate -> ATP + Pyruvate  (cytosol)
   Genes: WP_019935757.1 or WP_026344657.1

3. Pyruvate dehydrogenase (PDH), EC 2.3.1.12
   CoA + NAD+ + Pyruvate -> Acetyl-CoA + CO2 + NADH  (cytosol)
   Genes: WP_019933139.1 and WP_019933140.1 and WP_019933141.1

4. Phosphoenolpyruvate synthase (PPS), EC 2.7.9.2
   ATP + H2O + Pyruvate -> AMP + 2 H+ + Phosphoenolpyruvate + Phosphate  (cytosol)
   Genes: WP_026344814.1

5. Hexokinase (D-glucose:ATP) (HEX1), EC 2.7.1.2
   ATP + D-Glucose -> ADP + D-Glucose 6-phosphate + H+  (cytosol)
   Genes: WP_019934859.1

6. Glucose-6-phosphate isomerase (PGI), EC 5.3.1.9
   D-Glucose 6-phosphate <-> D-Fructose 6-phosphate  (cytosol)
   Genes: WP_019933254.1

7. Phosphofructokinase (PFK), EC 2.7.1.11
   ATP + D-Fructose 6-phosphate -> ADP + D-Fructose 1,6-bisphosphate + H+  (cytosol)
   Genes: WP_019935379.1

8. Fructose-bisphosphate aldolase (FBA), EC 4.1.2.13
   D-Fructose 1,6-bisphosphate <-> Dihydroxyacetone phosphate + Glyceraldehyde 3-phosphate  (cytosol)
   Genes: WP_019934232.1

9. Triose-phosphate isomerase (TPI), EC 5.3.1.1
   Dihydroxyacetone phosphate <-> Glyceraldehyde 3-phosphate  (cytosol)
   Genes: WP_019935378.1

10. Glyceraldehyde-3-phosphate dehydrogenase (GAPD), EC 1.2.1.59
   Glyceraldehyde 3-phosphate + NAD+ + Phosphate <-> 3-Phospho-D-glyceroyl phosphate + H+ + NADH  (cytosol)
   Genes: WP_019933765.1 or WP_019934943.1 or WP_019934945.1

11. Glyceraldehyde-3-phosphate dehydrogenase (NAD(P)+) (phosphorylating) (GAPDi_nadp), EC 1.2.1.59
   3-Phospho-D-glyceroyl phosphate + H+ + NADPH -> Glyceraldehyde 3-phosphate + NADP+ + Phosphate  (cytosol)
   Genes: WP_019933765.1

12. Phosphoglycerate kinase (PGK), EC 2.7.2.3
   3-Phospho-D-glycerate + ATP <-> 3-Phospho-D-glyceroyl phosphate + ADP  (cytosol)
   Genes: WP_019934233.1

13. Fructose-bisphosphatase (FBP), EC 3.1.3.11
   D-Fructose 1,6-bisphosphate + H2O -> D-Fructose 6-phosphate + Phosphate  (cytosol)
   Genes: WP_019934561.1 or WP_026344891.1

14. Phosphoglycerate mutase (PGM), EC 5.4.2.12
   D-Glycerate 2-phosphate <-> 3-Phospho-D-glycerate  (cytosol)
   Genes: WP_019934720.1 or WP_019934740.1

Genes: WP_019933178.1, WP_019934232.1, WP_019934561.1, WP_026344891.1, WP_019933765.1, WP_019934943.1, WP_019934945.1, WP_019934859.1, WP_019933139.1, WP_019933140.1, WP_019933141.1, WP_019935379.1, WP_019933254.1, WP_019934233.1, WP_019934720.1, WP_019934740.1, WP_026344814.1, WP_019935757.1, WP_026344657.1, WP_019935378.1